5-phospho-alpha-D-ribose 1-diphosphate biosynthesis in Streptomyces bauhiniae

Class: Metabolic intermediate biosynthesis. Proteins placed by automatic annotation (unreviewed entries).

Sub-pathway: 5-phospho-alpha-D-ribose 1-diphosphate from D-ribose 5-phosphate (route I)
Step 1 of 1: ribose-phosphate diphosphokinase (EC 2.7.6.1). Genes: prs (E5083_23225, A0A4Z1CXB5)
  D-ribose 5-phosphate + ATP = 5-phospho-alpha-D-ribose 1-diphosphate + AMP + H(+) [RHEA:15609]
